A KEGG organism pathway
Organism: Podospora pseudoanserina (Eukaryotes > Fungi > Ascomycetes > Sordariomycetes)
Genes are placed on KEGG's reference pathway by orthology. The organism may not use every step.

## Interactions and regulation (reference wiring, genes placed by orthology)
- Key: -> activation, -| inhibition, => induced expression, =| repressed expression, --- binding, -+- dissociation, ..> indirect effect, -/- lost interaction, ... state change.
- YPT52/VPS21 --- VPS34
- the complex of DYN1/QC764_103730 [DYNC1I]/QC764_122250 [DYNC1LI] + GTP14 --- the complex of TUB1_1/TUB1_2 + TUB2
- TUB1_1/TUB1_2 --- TUB2

## Genes
- SEC22 (QC764_205670): SNAP receptor [K08517]
- YPT52 (QC764_101540): GTP-binding protein of the rab/ypt [K07888, K07889]
- VPS21 (QC764_710340): Vacuolar protein sorting-associated protein 21 [K07889]
- VPS34 (QC764_120030): Phosphatidylinositol (PI) 3-kinase [K00914; EC 2.7.1.137]
- VPS27 (QC764_406560): Vacuolar protein-sorting-associated protein 27 [K12182]
- VMA1 (QC764_206150): H(+)-transporting V1 sector ATPase subunit A [K02145; EC 7.1.2.2]
- VMA2 (QC764_307550): Vacuolar ATP synthase subunit B [K02147]
- VMA5 (QC764_112780): Vacuolar ATP synthase subunit C [K02148]
- VMA8 (QC764_602180): H(+)-transporting V1 sector ATPase subunit D [K02149]
- VMA4 (QC764_119250): V-ATPase V1 sector subunit E [K02150]
- VMA7 (QC764_303840): H(+)-transporting V1 sector ATPase subunit F [K02151]
- VMA10 (QC764_401680): H(+)-transporting V1 sector ATPase subunit G [K02152]
- VMA9 (QC764_603601): H(+)-transporting V0 sector ATPase subunit e [K02153]
- VPH1 (QC764_604180): H(+)-transporting V0 sector ATPase subunit a [K02154]
- VMA6 (QC764_604920): H(+)-transporting V0 sector ATPase subunit d [K02146]
- VMA13 (QC764_113520): H(+)-transporting V1 sector ATPase subunit H [K02144]
- QC764_708320: uncharacterized protein [K02155]
- VMA11 (QC764_117190): v-type proton ATPase 16 kDa proteolipid subunit 2 [K02155]
- CUP5 (QC764_202980): vacuolar ATPase V0 domain subunit c [K02155]
- vma16 (QC764_601870): V-type proton ATPase subunit c'' [K03661]
- GTP14 (QC764_203480): Ypt/Rab-type GTPase Rab7 [K07897; EC 3.6.5.2]
- DYN1 (QC764_123110): dynein heavy chain [K10413]
- QC764_103730: hypothetical protein [K10415]
- QC764_122250: hypothetical protein [K10416]
- TUB1_1 (QC764_103600): alpha-tubulin [K07374]
- TUB1_2 (QC764_310220): alpha-tubulin [K07374]
- TUB2 (QC764_407630): beta-tubulin [K07375]
- MDM12_1 (QC764_102720): Mitochondrial distribution and morphology protein 12 [K00921; EC 2.7.1.150]
- MRL1 (QC764_703220): Cation-independent mannose-6-phosphate receptor CI-MPR [K10089]
- SEC61 (QC764_206490): translocon subunit [K10956]
- SBH1 (QC764_103880): Arf guanine nucleotide exchange factor sbh1 [K09481]
- QC764_210810: hypothetical protein [K07342]
- QC764_107670: hypothetical protein [K08054]
- QC764_509580: hypothetical protein [K21421; EC 1.-.-.-]
- RAC1 (QC764_119070): Rho GTPase protein rac1 [K04392]

Name of this pathway: Phagosome - Podospora pseudoanserina
KEGG pathway ppsa04145
Class: Cellular Processes > Transport and catabolism
